Organism: Olea europaea
Source: MapMan bin assignment (PLAZA 5.0)

Genes assigned to this bin (3):
- Oeu014905.2
- Oeu026825.1
- Oeu007562.1

MapMan bin: RNA biosynthesis > RNA polymerase II-dependent transcription > transcription co-activation > TAF module shared with SAGA/TFIId complexes > component TAF12
Identifier: 15.3.4.1.5
Parent bin: RNA biosynthesis > RNA polymerase II-dependent transcription > transcription co-activation > TAF module shared with SAGA/TFIId complexes
